Ether lipid biosynthesis in Frankliniella occidentalis

Class: Glycerolipid metabolism. Proteins placed by automatic annotation (unreviewed entries).

Member: alkylglycerone-phosphate synthase (EC 2.5.1.26). Genes: LOC113205810 (A0A6J1SFI9)
  a long chain fatty alcohol + a 1-acylglycerone 3-phosphate = a 1-O-alkylglycerone 3-phosphate + a long-chain fatty acid + H(+) [RHEA:36171]
